One subsystem of ecModel_batch (Yeast-Species-GEMs, ec_Tetrapisispora_blattae_GEM), a genome-scale metabolic model of Henningerozyma blattae: 18 reactions and 4 genes.

- choline phosphate + CTP + H+ -> CDP-choline + diphosphate in the cytoplasm. choline phosphate cytididyltransferase (EC 2.7.7.15), encoded by PCT1.
- CTP + H+ + O-phosphoethanolamine -> CDP-ethanolamine + diphosphate in the cytoplasm. phosphoethanolamine cytidyltransferase (EC 2.7.7.14), encoded by ECT1.
- diglyceride (1-16:0, 2-16:1) + CDP-ethanolamine -> H+ + CMP + phosphatidylethanolamine (1-16:0, 2-16:1) in the endoplasmic reticulum membrane. ethanolaminephosphotransferase (1-16:0, 2-16:1), ER membrane (EC 2.7.8.1, 2.7.8.2), encoded by EPT1.
- diglyceride (1-16:1, 2-16:1) + CDP-ethanolamine -> H+ + CMP + phosphatidylethanolamine (1-16:1, 2-16:1) in the endoplasmic reticulum membrane. ethanolaminephosphotransferase (1-16:1, 2-16:1), ER membrane (EC 2.7.8.1, 2.7.8.2), encoded by EPT1.
- diglyceride (1-18:0, 2-16:1) + CDP-ethanolamine -> H+ + CMP + phosphatidylethanolamine (1-18:0, 2-16:1) in the endoplasmic reticulum membrane. ethanolaminephosphotransferase (1-18:0, 2-16:1), ER membrane (EC 2.7.8.1, 2.7.8.2), encoded by EPT1.
- diglyceride (1-18:1, 2-16:1) + CDP-ethanolamine -> H+ + CMP + phosphatidylethanolamine (1-18:1, 2-16:1) in the endoplasmic reticulum membrane. ethanolaminephosphotransferase (1-18:1, 2-16:1), ER membrane (EC 2.7.8.1, 2.7.8.2), encoded by EPT1.
- diglyceride (1-16:0, 2-18:1) + CDP-ethanolamine -> H+ + CMP + phosphatidylethanolamine (1-16:0, 2-18:1) in the endoplasmic reticulum membrane. ethanolaminephosphotransferase (1-16:0, 2-18:1), ER membrane (EC 2.7.8.1, 2.7.8.2), encoded by EPT1.
- diglyceride (1-16:1, 2-18:1) + CDP-ethanolamine -> H+ + CMP + phosphatidylethanolamine (1-16:1, 2-18:1) in the endoplasmic reticulum membrane. ethanolaminephosphotransferase (1-16:1, 2-18:1), ER membrane (EC 2.7.8.1, 2.7.8.2), encoded by EPT1.
- diglyceride (1-18:0, 2-18:1) + CDP-ethanolamine -> H+ + CMP + phosphatidylethanolamine (1-18:0, 2-18:1) in the endoplasmic reticulum membrane. ethanolaminephosphotransferase (1-18:0, 2-18:1), ER membrane (EC 2.7.8.1, 2.7.8.2), encoded by EPT1.
- diglyceride (1-18:1, 2-18:1) + CDP-ethanolamine -> H+ + CMP + phosphatidylethanolamine (1-18:1, 2-18:1) in the endoplasmic reticulum membrane. ethanolaminephosphotransferase (1-18:1, 2-18:1), ER membrane (EC 2.7.8.1, 2.7.8.2), encoded by EPT1.
- diglyceride (1-16:0, 2-16:1) + CDP-choline -> H+ + CMP + phosphatidylcholine (1-16:0, 2-16:1) in the endoplasmic reticulum membrane. cholinephosphotransferase (1-16:0, 2-16:1), ER membrane (EC 2.7.8.1, 2.7.8.2), encoded by EPT1 or CPT1.
- diglyceride (1-16:1, 2-16:1) + CDP-choline -> H+ + CMP + phosphatidylcholine (1-16:1, 2-16:1) in the endoplasmic reticulum membrane. cholinephosphotransferase (1-16:1, 2-16:1), ER membrane (EC 2.7.8.1, 2.7.8.2), encoded by EPT1 or CPT1.
- diglyceride (1-18:0, 2-16:1) + CDP-choline -> H+ + CMP + phosphatidylcholine (1-18:0, 2-16:1) in the endoplasmic reticulum membrane. cholinephosphotransferase (1-18:0, 2-16:1), ER membrane (EC 2.7.8.1, 2.7.8.2), encoded by EPT1 or CPT1.
- diglyceride (1-18:1, 2-16:1) + CDP-choline -> H+ + CMP + phosphatidylcholine (1-18:1, 2-16:1) in the endoplasmic reticulum membrane. cholinephosphotransferase (1-18:1, 2-16:1), ER membrane (EC 2.7.8.1, 2.7.8.2), encoded by EPT1 or CPT1.
- diglyceride (1-16:0, 2-18:1) + CDP-choline -> H+ + CMP + phosphatidylcholine (1-16:0, 2-18:1) in the endoplasmic reticulum membrane. cholinephosphotransferase (1-16:0, 2-18:1), ER membrane (EC 2.7.8.1, 2.7.8.2), encoded by EPT1 or CPT1.
- diglyceride (1-16:1, 2-18:1) + CDP-choline -> H+ + CMP + phosphatidylcholine (1-16:1, 2-18:1) in the endoplasmic reticulum membrane. cholinephosphotransferase (1-16:1, 2-18:1), ER membrane (EC 2.7.8.1, 2.7.8.2), encoded by EPT1 or CPT1.
- diglyceride (1-18:0, 2-18:1) + CDP-choline -> H+ + CMP + phosphatidylcholine (1-18:0, 2-18:1) in the endoplasmic reticulum membrane. cholinephosphotransferase (1-18:0, 2-18:1), ER membrane (EC 2.7.8.1, 2.7.8.2), encoded by EPT1 or CPT1.
- diglyceride (1-18:1, 2-18:1) + CDP-choline -> H+ + CMP + phosphatidylcholine (1-18:1, 2-18:1) in the endoplasmic reticulum membrane. cholinephosphotransferase (1-18:1, 2-18:1), ER membrane (EC 2.7.8.1, 2.7.8.2), encoded by EPT1 or CPT1.

Subsystem: Phosphonate and phosphinate metabolism